Organism: Moesziomyces antarcticus. Proteins placed by automatic annotation (unreviewed entries).

Sub-pathway: NAD(+) from nicotinamide D-ribonucleotide
Step 1 of 1: nicotinamide-nucleotide adenylyltransferase (EC 2.7.7.1). Genes: PAN0_007d3151 (A0A081CE39), PSANT_03765 (A0A5C3FRT8)
  beta-nicotinamide D-ribonucleotide + ATP + H(+) = diphosphate + NAD(+) [RHEA:21360]

Sub-pathway: nicotinate D-ribonucleotide from nicotinate
Step 1 of 1: nicotinate phosphoribosyltransferase (EC 6.3.4.21). Genes: PAN0_012d4561 (A0A081CI43)
  5-phospho-alpha-D-ribose 1-diphosphate + nicotinate + ATP + H2O = nicotinate beta-D-ribonucleotide + ADP + phosphate + diphosphate [RHEA:36163]

Sub-pathway: quinolinate from L-kynurenine
Step 1 of 3: kynurenine 3-monooxygenase (EC 1.14.13.9). Genes: BNA4 (PAN0_021c6052, A0A081CMC7)
  L-kynurenine + NADPH + O2 + H(+) = 3-hydroxy-L-kynurenine + NADP(+) + H2O [RHEA:20545]
Step 2 of 3: kynureninase (EC 3.7.1.3). Genes: BNA5 (PAN0_014d4978, A0A081CJA9)
  L-kynurenine + H2O = anthranilate + L-alanine + H(+) [RHEA:16813]
  3-hydroxy-L-kynurenine + H2O = 3-hydroxyanthranilate + L-alanine + H(+) [RHEA:25143]
Step 3 of 3: 3-hydroxyanthranilate 3,4-dioxygenase (EC 1.13.11.6). Genes: BNA1 (PAN0_016c5223, A0A081CK02)
  3-hydroxyanthranilate + O2 = (2Z,4Z)-2-amino-3-carboxymuconate 6-semialdehyde [RHEA:17953]

Sub-pathway: nicotinate D-ribonucleotide from quinolinate
Step 1 of 1: nicotinate-nucleotide diphosphorylase (carboxylating) (EC 2.4.2.19). Genes: PAN0_037c6315 (A0A081CN36), PSANT_05055 (A0A5C3FUX7)
  nicotinate beta-D-ribonucleotide + CO2 + diphosphate = quinolinate + 5-phospho-alpha-D-ribose 1-diphosphate + 2 H(+) [RHEA:12733]

Sub-pathway: deamido-NAD(+) from nicotinate D-ribonucleotide
Step 1 of 1: nicotinate-nucleotide adenylyltransferase (EC 2.7.7.18); nicotinamide-nucleotide adenylyltransferase (EC 2.7.7.1). Genes: PAN0_008d3654 (A0A081CFJ1), PSANT_04133 (A0A5C3FSB6)
  nicotinate beta-D-ribonucleotide + ATP + H(+) = deamido-NAD(+) + diphosphate [RHEA:22860]
  beta-nicotinamide D-ribonucleotide + ATP + H(+) = diphosphate + NAD(+) [RHEA:21360]

Sub-pathway: NAD(+) from deamido-NAD(+) (L-Gln route)
Step 1 of 1: NAD(+) synthase (glutamine-hydrolyzing) (EC 6.3.5.1). Genes: PAN0_009c3744 (A0A081CFT1)
  deamido-NAD(+) + L-glutamine + ATP + H2O = L-glutamate + AMP + diphosphate + NAD(+) + H(+) [RHEA:24384]

Not placed at a step:
Other members. Genes: PSANT_04223 (A0A5C3FSJ0), BNA1 (PSANT_05931, A0A5C3FV19), PSANT_06154 (A0A5C3FVL7), BNA5 (PSANT_05489, A0A5C3FW33), BNA4 (PSANT_06625, A0A5C3FX37)

Pathway: NAD(+) biosynthesis (cofactor biosynthesis) in Moesziomyces antarcticus.
